Chloroalkane and chloroalkene degradation - Achromobacter ruhlandii SCCH3:ACH 33-1365
KEGG pathway aruh00625
Organism: Achromobacter ruhlandii SCCH3:ACH 33-1365
Projected from a reference pathway through KEGG orthologs, so not all of it need apply to this organism.
Only part of this genome's gene assignments is listed here.
Class: Metabolism > Xenobiotics biodegradation and metabolism

## Reactions
  trans-3-Chloro-2-propene-1-ol => trans-3-Chloroallyl aldehyde. trans-3-Chloro-2-propene-1-ol + NAD+ <=> trans-3-Chloroallyl aldehyde + NADH + H+ (R05233, EC 1.1.1.1). Catalysed by S-(hydroxymethyl)glutathione dehydrogenase / alcohol dehydrogenase: AruCF_5422.
  cis-3-Chloro-2-propene-1-ol => cis-3-Chloroallyl aldehyde. cis-3-Chloro-2-propene-1-ol + NAD+ <=> cis-3-Chloroallyl aldehyde + NADH + H+ (R05234, EC 1.1.1.1). Catalysed by S-(hydroxymethyl)glutathione dehydrogenase / alcohol dehydrogenase: AruCF_5422.
